Organism: Aegilops umbellulata

Inferred computationally, by protein orthology, from the curated rice pathway; names of forms and residue numbers follow that pathway's proteins.

Steps in order:

Reaction 1: Aromatic-L-amino-acid decarboxylase
L-Trp -> CO2 + tryptamine
Compartment: cytosol
Enzyme or catalyst: Tryptophan decarboxylase, aromatic-L-amino-acid decarboxylase activity (EC 4.1.1.28)
Where:
  L-Trp = L-tryptophan zwitterion
  Tryptophan decarboxylase = any of Homologues of Tryptophan decarboxylase (LOC_OS05G43510.1), Homologues of Tryptophan decarboxylase (LOC_OS01G56380.1), Homologues of Tryptophan decarboxylase (LOC_OS10G26110.1), Homologues of Tryptophan decarboxylase (LOC_OS08G04540.1), Homologues of Tryptophan decarboxylase (LOC_OS07G25590.1)
  Homologues of Tryptophan decarboxylase (LOC_OS05G43510.1) = any of AeUmb.TA1851.r1.1UG0032200, AeUmb.TA1851.r1.1UG0032220, AeUmb.TA1851.r1.1UG0032210
  Homologues of Tryptophan decarboxylase (LOC_OS01G56380.1) = any of AeUmb.TA1851.r1.3UG0020760, AeUmb.TA1851.r1.5UG0054130, AeUmb.TA1851.r1.1UG0002960
  Homologues of Tryptophan decarboxylase (LOC_OS10G26110.1) = any of AeUmb.TA1851.r1.3UG0028540, AeUmb.TA1851.r1.6UG0028490, AeUmb.TA1851.r1.1UG0034860
  Homologues of Tryptophan decarboxylase (LOC_OS08G04540.1) = any of AeUmb.TA1851.r1.7UG0041460, AeUmb.TA1851.r1.1UG0000170, AeUmb.TA1851.r1.2UG0037410, AeUmb.TA1851.r1.7UG0019020, AeUmb.TA1851.r1.2UG0037390, AeUmb.TA1851.r1.1UG0005090, AeUmb.TA1851.r1.7UG0041490, AeUmb.TA1851.r1.7UG0053580, AeUmb.TA1851.r1.2UG0037400, AeUmb.TA1851.r1.7UG0041470
  Homologues of Tryptophan decarboxylase (LOC_OS07G25590.1) = any of AeUmb.TA1851.r1.3UG0030580, AeUmb.TA1851.r1.5UG0014030
Next: step 2
Leads on, in another pathway, to: tryptamine+H2O+O2->ammonia+indole acetaldehyde+H2O2; tryptamine+O2+NADPH->N-hydroxyl-tryptamine+H2O+NADP+; tryptamine+NAD(P)H+H++O2->serotonin+NAD(P)++H2

Reaction 2: Strictosidine synthase
tryptamine + secologanin -> strictosidine + H2O
Compartment: cytosol
Enzyme or catalyst: strictosidine synthase, strictosidine synthase activity (EC 3.5.99.13)
Where:
  strictosidine = 3alpha(S)-strictosidine
  strictosidine synthase = any of Homologues of strictosidine synthase (LOC_OS09G20810.1), Homologues of strictosidine synthase (LOC_OS08G07810.1), AeUmb.TA1851.r1.1UG0020010, AeUmb.TA1851.r1.5UG0039080, AeUmb.TA1851.r1.4UG0033170, AeUmb.TA1851.r1.2UG0003530, AeUmb.TA1851.r1.5UG0014340, Homologues of SMP-30/Gluconolaconase/LRE-like region containing protein (LOC_OS07G35970.1)
  Homologues of strictosidine synthase (LOC_OS09G20810.1) = any of AeUmb.TA1851.r1.7UG0039150, AeUmb.TA1851.r1.5UG0020620
  Homologues of strictosidine synthase (LOC_OS08G07810.1) = any of AeUmb.TA1851.r1.2UG0046200, AeUmb.TA1851.r1.2UG0046230
  Homologues of SMP-30/Gluconolaconase/LRE-like region containing protein (LOC_OS07G35970.1) = any of AeUmb.TA1851.r1.3UG0039900, AeUmb.TA1851.r1.7UG0033940, AeUmb.TA1851.r1.7UG0039210, AeUmb.TA1851.r1.7UG0022790, AeUmb.TA1851.r1.7UG0039200, AeUmb.TA1851.r1.7UG0033880, AeUmb.TA1851.r1.7UG0039230, AeUmb.TA1851.r1.7UG0039240, AeUmb.TA1851.r1.7UG0039180, AeUmb.TA1851.r1.3UG0039930, AeUmb.TA1851.r1.7UG0039190, AeUmb.TA1851.r1.7UG0039170, AeUmb.TA1851.r1.7UG0039220, AeUmb.TA1851.r1.7UG0033930, AeUmb.TA1851.r1.3UG0039940, AeUmb.TA1851.r1.7UG0033890, AeUmb.TA1851.r1.7UG0039160

Members (47): AeUmb.TA1851.r1.1UG0000170, AeUmb.TA1851.r1.1UG0002960, AeUmb.TA1851.r1.1UG0005090, AeUmb.TA1851.r1.1UG0020010, AeUmb.TA1851.r1.1UG0032200, AeUmb.TA1851.r1.1UG0032210, AeUmb.TA1851.r1.1UG0032220, AeUmb.TA1851.r1.1UG0034860, AeUmb.TA1851.r1.2UG0003530, AeUmb.TA1851.r1.2UG0037390, AeUmb.TA1851.r1.2UG0037400, AeUmb.TA1851.r1.2UG0037410, AeUmb.TA1851.r1.2UG0046200, AeUmb.TA1851.r1.2UG0046230, AeUmb.TA1851.r1.3UG0020760, AeUmb.TA1851.r1.3UG0028540, AeUmb.TA1851.r1.3UG0030580, AeUmb.TA1851.r1.3UG0039900, AeUmb.TA1851.r1.3UG0039930, AeUmb.TA1851.r1.3UG0039940, AeUmb.TA1851.r1.4UG0033170, AeUmb.TA1851.r1.5UG0014030, AeUmb.TA1851.r1.5UG0014340, AeUmb.TA1851.r1.5UG0020620, AeUmb.TA1851.r1.5UG0039080, AeUmb.TA1851.r1.5UG0054130, AeUmb.TA1851.r1.6UG0028490, AeUmb.TA1851.r1.7UG0019020, AeUmb.TA1851.r1.7UG0022790, AeUmb.TA1851.r1.7UG0033880, AeUmb.TA1851.r1.7UG0033890, AeUmb.TA1851.r1.7UG0033930, AeUmb.TA1851.r1.7UG0033940, AeUmb.TA1851.r1.7UG0039150, AeUmb.TA1851.r1.7UG0039160, AeUmb.TA1851.r1.7UG0039170, AeUmb.TA1851.r1.7UG0039180, AeUmb.TA1851.r1.7UG0039190, AeUmb.TA1851.r1.7UG0039200, AeUmb.TA1851.r1.7UG0039210, AeUmb.TA1851.r1.7UG0039220, AeUmb.TA1851.r1.7UG0039230, AeUmb.TA1851.r1.7UG0039240, AeUmb.TA1851.r1.7UG0041460, AeUmb.TA1851.r1.7UG0041470, AeUmb.TA1851.r1.7UG0041490, AeUmb.TA1851.r1.7UG0053580

Name of the pathway: Secologanin and strictosidine biosynthesis
Plant Reactome R-AUM-1119438; GO: terpenoid biosynthetic process (GO:0016114)

Parent pathway: Secondary metabolism